Trehalose biosynthesis in Hymenobacter amundsenii

Class: Glycan biosynthesis. Proteins placed by automatic annotation (unreviewed entries).

Member: alpha,alpha-trehalose-phosphate synthase (UDP-forming) (EC 2.4.1.15). Genes: CDA63_10620 (A0A246FKP5)
  D-glucose 6-phosphate + UDP-alpha-D-glucose = alpha,alpha-trehalose 6-phosphate + UDP + H(+) [RHEA:18889]
